Fe-Mo cofactor biosynthesis in Sphaerotilus hippei

Class: Cofactor biosynthesis. Proteins placed by automatic annotation (unreviewed entries).

Other members. Genes: C7444_11422 (A0A318GX65), C7444_114117 (A0A318GXB1), C7444_11428 (A0A318GY75)
